Organism: Vanilla planifolia
Source: MapMan bin assignment (PLAZA 5.0)

Genes assigned to this bin (2):
- HPP92_018384
- HPP92_019904

MapMan bin: Solute transport > carrier-mediated transport > MFS superfamily > DHA-1 family > metal chelator transporter (ZIF/TOM)
Identifier: 24.2.2.2.1
Parent bin: Solute transport > carrier-mediated transport > MFS superfamily > DHA-1 family
